Organism: Photobacterium frigidiphilum. Proteins placed by automatic annotation (unreviewed entries).

Sub-pathway: dimethylallyl diphosphate from (2E)-4-hydroxy-3-methylbutenyl diphosphate
Step 1 of 1: 4-hydroxy-3-methylbut-2-enyl diphosphate reductase (EC 1.17.7.4). Genes: ispH (C9J12_17255, A0A2T3JCW7)
  isopentenyl diphosphate + 2 oxidized [2Fe-2S]-[ferredoxin] + H2O = (2E)-4-hydroxy-3-methylbut-2-enyl diphosphate + 2 reduced [2Fe-2S]-[ferredoxin] + 2 H(+) [RHEA:24488]
  dimethylallyl diphosphate + 2 oxidized [2Fe-2S]-[ferredoxin] + H2O = (2E)-4-hydroxy-3-methylbut-2-enyl diphosphate + 2 reduced [2Fe-2S]-[ferredoxin] + 2 H(+) [RHEA:24825]

Sub-pathway: dimethylallyl diphosphate from isopentenyl diphosphate
Step 1 of 1: isopentenyl-diphosphate Delta-isomerase (EC 5.3.3.2). Genes: idi (C9J12_13455, A0A2T3JG84)
  isopentenyl diphosphate = dimethylallyl diphosphate [RHEA:23284]

Pathway: dimethylallyl diphosphate biosynthesis (isoprenoid biosynthesis) in Photobacterium frigidiphilum.
